MapMan bin: Carbohydrate metabolism > nucleotide sugar biosynthesis > UDP-L-arabinose biosynthesis
Species: Elaeis guineensis
Database: MapMan bin assignment (PLAZA 5.0)
Identifier: 3.13.7
Parent bin: Carbohydrate metabolism > nucleotide sugar biosynthesis
Child terms with annotated genes: Carbohydrate metabolism > nucleotide sugar biosynthesis > UDP-L-arabinose biosynthesis > UDP-D-xylose 4-epimerase (3); Carbohydrate metabolism > nucleotide sugar biosynthesis > UDP-L-arabinose biosynthesis > salvage biosynthesis (1); Carbohydrate metabolism > nucleotide sugar biosynthesis > UDP-L-arabinose biosynthesis > UDP-L-arabinose mutase (5)

Carbohydrate metabolism > nucleotide sugar biosynthesis > UDP-L-arabinose biosynthesis > UDP-D-xylose 4-epimerase (3):
- p5.00_sc00010_p0090
- p5.00_sc00022_p0019
- p5.00_sc00079_p0038

Carbohydrate metabolism > nucleotide sugar biosynthesis > UDP-L-arabinose biosynthesis > salvage biosynthesis (1):
p5.00_sc00019_p0242

Carbohydrate metabolism > nucleotide sugar biosynthesis > UDP-L-arabinose biosynthesis > UDP-L-arabinose mutase (5):
- p5.00_sc00095_p0025
- p5.00_sc00011_p0043
- p5.00_sc00113_p0038
- p5.00_sc00209_p0018
- p5.00_sc00151_p0063
